A KEGG organism pathway
Organism: Myroides sp. A21 (Prokaryotes > Bacteria > Bacteroidota > Myroides)
Projected from a reference pathway through KEGG orthologs, so not all of it need apply to this organism.

[Genes]
- MYRA21_0892: Aminopeptidase

The pathway described above: Cornified envelope formation - Myroides sp. A21
KEGG pathway myr04382
Class: Organismal Systems > Development and regeneration
